# Predicted complex ABHD8-ART1-CD226-OR52N5 and others
Organism: Homo sapiens
Complex Portal accession: CPX-15030

Components:
1. ART1 (GPI-linked NAD(P)(+)--arginine ADP-ribosyltransferase 1, UniProt P52961)
2. CD226 (CD226 antigen, UniProt Q15762)
3. TMEM128 (Transmembrane protein 128, UniProt Q5BJH2)
4. OR52N5 (Olfactory receptor 52N5, UniProt Q8NH56)
5. ABHD8 (Protein ABHD8, UniProt Q96I13)

hu.MAP: huMAP3_12182.1
Evidence: machine learning method evidence used in automatic assertion (ECO:0008004)